One subsystem of AGORA2 Fenollaria timonensis GD5, a genome-scale metabolic model of Fenollaria timonensis GD5, version 2.01: 18 reactions and 4 genes.

- L-alanyl-L-aspartate + H2O <-> L-alanine + L-aspartate in the cytosol. Hydrolysis of L-alanyl-L-aspartate (EC 3.4.11.23), encoded by BN3004_RS07870 or BN3004_RS05310 or (BN3004_RS02365 or BN3004_RS02360) or (BN3004_RS02360 or BN3004_RS02365).
- L-alanyl-L-glutamine + H2O <-> L-alanine + L-glutamine in the cytosol. Hydrolysis of L-alanyl-L-glutamine (EC 3.4.11.23), encoded by BN3004_RS07870 or BN3004_RS05310 or (BN3004_RS02365 or BN3004_RS02360) or (BN3004_RS02365 or BN3004_RS02360).
- L-alanyl-L-glutamate + H2O <-> L-alanine + L-glutamate in the cytosol. Hydrolysis of L-alanyl-L-glutamate (EC 3.4.11.23), encoded by BN3004_RS07870 or BN3004_RS05310 or (BN3004_RS02365 or BN3004_RS02360) or (BN3004_RS02360 or BN3004_RS02365).
- L-alanylglycine + H2O <-> L-alanine + Glycine in the cytosol. Hydrolysis of L-alanylglycine (EC 3.4.11.23), encoded by BN3004_RS07870 or BN3004_RS05310 or (BN3004_RS02360 or BN3004_RS02365) or (BN3004_RS02365 or BN3004_RS02360).
- L-alanyl-L-histidine + H2O <-> L-alanine + L-histidine in the cytosol. Hydrolysis of L-alanyl-L-histidine (EC 3.4.11.23), encoded by BN3004_RS07870 or BN3004_RS05310 or (BN3004_RS02365 or BN3004_RS02360) or (BN3004_RS02360 or BN3004_RS02365).
- L-alanyl-L-leucine + H2O <-> L-alanine + L-leucine in the cytosol. Hydrolysis of L-alanyl-L-leucine (EC 3.4.11.23), encoded by BN3004_RS07870 or BN3004_RS05310 or (BN3004_RS02365 or BN3004_RS02360) or (BN3004_RS02360 or BN3004_RS02365).
- L-alanyl-L-threonine + H2O <-> L-alanine + L-threonine in the cytosol. Hydrolysis of L-alanyl-L-threonine (EC 3.4.11.23), encoded by BN3004_RS07870 or BN3004_RS05310 or (BN3004_RS02365 or BN3004_RS02360) or (BN3004_RS02365 or BN3004_RS02360).
- H2O + L-methionyl-L-alanine <-> L-alanine + L-methionine in the cytosol. Hydrolysis of L-methionyl-L-alanine (EC 3.4.11.23), encoded by BN3004_RS07870 or BN3004_RS05310 or (BN3004_RS02360 or BN3004_RS02365) or (BN3004_RS02365 or BN3004_RS02360).
- Glycyl-L-methionine + H2O <-> Glycine + L-methionine in the cytosol. Hydrolysis of Glycyl-L-methionine (EC 3.4.11.23), encoded by BN3004_RS07870 or BN3004_RS05310 or (BN3004_RS02365 or BN3004_RS02360) or (BN3004_RS02365 or BN3004_RS02360).
- Glycyl-L-asparagine + H2O <-> L-asparagine + Glycine in the cytosol. Hydrolysis of Glycyl-L-asparagine (EC 3.4.11.23), encoded by BN3004_RS07870 or BN3004_RS05310 or (BN3004_RS02365 or BN3004_RS02360) or (BN3004_RS02360 or BN3004_RS02365).
- Glycyl-L-aspartate + H2O <-> L-aspartate + Glycine in the cytosol. Hydrolysis of Glycyl-L-aspartate (EC 3.4.11.23), encoded by BN3004_RS07870 or BN3004_RS05310 or (BN3004_RS02365 or BN3004_RS02360) or (BN3004_RS02360 or BN3004_RS02365).
- Glycyl-L-glutamine + H2O <-> L-glutamine + Glycine in the cytosol. Hydrolysis of Glycyl-L-glutamine (EC 3.4.11.23), encoded by BN3004_RS07870 or BN3004_RS05310 or (BN3004_RS02365 or BN3004_RS02360) or (BN3004_RS02360 or BN3004_RS02365).
- Glycyl-L-glutamate + H2O <-> L-glutamate + Glycine in the cytosol. Hydrolysis of Glycyl-L-glutamate (EC 3.4.11.23), encoded by BN3004_RS07870 or BN3004_RS05310 or (BN3004_RS02365 or BN3004_RS02360) or (BN3004_RS02360 or BN3004_RS02365).
- Glycylleucine + H2O <-> Glycine + L-leucine in the cytosol. Hydrolysis of Glycylleucine (EC 3.4.11.2), encoded by BN3004_RS07870 or BN3004_RS05310 or (BN3004_RS02365 or BN3004_RS02360) or (BN3004_RS02365 or BN3004_RS02360).
- Glycylphenylalanine + H2O <-> Glycine + L-phenylalanine in the cytosol. Hydrolysis of Glycylphenylalanine (EC 3.4.11.2), encoded by BN3004_RS07870 or BN3004_RS05310 or (BN3004_RS02360 or BN3004_RS02365) or (BN3004_RS02360 or BN3004_RS02365).
- Glycylproline + H2O <-> Glycine + L-proline in the cytosol. Hydrolysis of Prolylglycine (EC 3.4.13.18), encoded by BN3004_RS07870 or BN3004_RS05310 or (BN3004_RS02360 or BN3004_RS02365) or (BN3004_RS02360 or BN3004_RS02365).
- Glycyl-L-tyrosine + H2O <-> Glycine + L-tyrosine in the cytosol. Hydrolysis of Glycyl-L-tyrosine (EC 3.4.11.23), encoded by BN3004_RS07870 or BN3004_RS05310 or (BN3004_RS02360 or BN3004_RS02365) or (BN3004_RS02360 or BN3004_RS02365).
- Gly-Cys + H2O -> L-cysteine + Glycine in the cytosol. Gly-Cys aminopeptidase, encoded by BN3004_RS07870 or BN3004_RS05310 or (BN3004_RS02365 or BN3004_RS02360) or (BN3004_RS02365 or BN3004_RS02360).

Subsystem: Peptide metabolism